Spermidine biosynthesis in Gracilibacillus thailandensis

Class: Amine and polyamine biosynthesis. Proteins placed by automatic annotation (unreviewed entries).

Sub-pathway: spermidine from putrescine
Step 1 of 1: spermidine synthase (EC 2.5.1.16). Genes: speE (GH885_02630, A0A6N7QWY7), speE (GH885_06925, A0A6N7R303)
  S-adenosyl 3-(methylsulfanyl)propylamine + putrescine = S-methyl-5'-thioadenosine + spermidine + H(+) [RHEA:12721]
